L-methionine biosynthesis via salvage pathway in Mycolicibacterium vaccae ATCC 25954

Class: Amino-acid biosynthesis. Proteins placed by automatic annotation (unreviewed entries).

Sub-pathway: S-methyl-5-thio-alpha-D-ribose 1-phosphate from S-methyl-5'-thioadenosine (phosphorylase route)
Step 1 of 1: S-methyl-5'-thioadenosine phosphorylase (EC 2.4.2.28). Genes: mtnP (MVAC_18235, K0UYC9)
  S-methyl-5'-thioadenosine + phosphate = 5-(methylsulfanyl)-alpha-D-ribose 1-phosphate + adenine [RHEA:11852]
